phosphatidylcholine biosynthesis IV

Organism: Ricinus communis
Source: CastorbeanCyc enzyme list, placed on PMN pathways by enzyme name (computationally predicted pathway/genome database)

Reactions in order:
1. S-adenosyl-L-methionine + O-phosphoethanolamine => H+ + S-adenosyl-L-homocysteine + N-methylethanolamine phosphate (EC 2.1.1.103; 2.1.1.103-RXN)
   enzyme: phosphoethanolamine N-methyltransferase, encoded by 28102.T000005, 29917.T000098
2. S-adenosyl-L-methionine + N-methylethanolamine phosphate => H+ + N-dimethylethanolamine phosphate + S-adenosyl-L-homocysteine (EC 2.1.1.103; RXN-5642)
   no enzyme is linked to this step in the database
3. H+ + N-dimethylethanolamine phosphate + CTP => CDP-N-dimethylethanolamine + diphosphate (EC 2.7.7; RXN4FS-3)
   no enzyme is linked to this step in the database
4. CDP-N-dimethylethanolamine + a 1,2-diacyl-sn-glycerol => a phosphatidyl-N-dimethylethanolamine + CMP + H+ (EC 2.7.8; RXN4FS-4)
   no enzyme is linked to this step in the database
5. S-adenosyl-L-methionine + a phosphatidyl-N-dimethylethanolamine => a phosphatidylcholine + S-adenosyl-L-homocysteine + H+ (EC 2.1.1.71; RXN4FS-2)
   no enzyme is linked to this step in the database

Genes (2): 28102.T000005, 29917.T000098

Identifier: PWY4FS-4
Pathway class: Phosphatidylcholine Biosynthesis
Evidence in the reference record: experimental
References: PMID 7998981, 16666464, 16666397

Summary (from the reference record of this pathway):
Phosphatidylcholine is one of the major constituents of membrane phospholipids (see superpathway of phospholipid biosynthesis II (plants)). The phosphatidylcholine biosynthetic pathways vary among different organisms. There are at least four alternative routes have been reported in plants. Two additional routes were reported in animals[PMID 438165] and bacteria[PMID 10858449]. 1) The Kennedy pathway (phosphatidylcholine biosynthesis I) depends on choline kinase and on the availability of choline. 2) The second pathway (phosphatidylcholine biosynthesis II) depends on three consecutive N-methylation steps that are carried out on phospho-bases, phosphoethanolamine, phospho-N-methylethanolamine, and phospho-N-dimethylethanolamine. 3) The third pathway (phosphatidylcholine biosynthesis IV) depends on an initial N-methylation with phospho-base phosphoethanolamine, and followed by two downstream N-methylations on phosphatidyl-bases, phosphatidyl-N-methylethanolamine and phosphatidyl-N-dimethylethanolamine. In plants, phosphatidyl-N-methylethanolamine is believed to be derived from CDP-methylethanolamine, whereas in animals, it is a direct methylation product from phosphatidylethanolamine[PMID 438165]. 4) The forth pathway (depicted here) depends on two N-methylations with phospho-base phosphoethanolamine and phospho-N-methylethanolamine, followed by a downstream N-methylation on phosphatidyl-base phosphatidyl-N-dimethylethanolamine. Radio tracer experiments with crude cell extracts suggested such a pathway in carrot[PMID 16666464] and in olive[PMID 7998981].
